RNA processing > RNA modification > tRNA methylation > tRNA adenosine-methyltransferase (TRM13)
Avicennia marina, MapMan bin assignment (PLAZA 5.0)

Identifier: 16.5.7.12
Parent bin: RNA processing > RNA modification > tRNA methylation

Genes assigned to this bin (1):
- MSTRG.21724
